A KEGG organism pathway
Organism: Panicum virgatum (switchgrass) (Eukaryotes > Plants > Monocots > Grass family)
Genes are placed on KEGG's reference pathway by orthology. The organism may not use every step.

Reaction sequence 1
1. D-Fructose 6-phosphate => D-Glucosamine 6-phosphate. L-Glutamine + D-Fructose 6-phosphate <=> L-Glutamate + D-Glucosamine 6-phosphate (R00768, EC 2.6.1.16). Catalysed by glutamine---fructose-6-phosphate transaminase (isomerizing): 120686049, 120646074, 120696622, 120682962.
2. D-Glucosamine 6-phosphate => N-Acetyl-D-glucosamine 6-phosphate. Acetyl-CoA + D-Glucosamine 6-phosphate <=> CoA + N-Acetyl-D-glucosamine 6-phosphate (R02058, EC 2.3.1.4). Catalysed by glucosamine-phosphate N-acetyltransferase: 120639870, 120659630, 120661071, 120683102.
3. N-Acetyl-D-glucosamine 6-phosphate <=> N-Acetyl-alpha-D-glucosamine 1-phosphate (R08193, EC 5.4.2.3). Catalysed by phosphoacetylglucosamine mutase: 120674451, 120705585.
4. N-Acetyl-alpha-D-glucosamine 1-phosphate => UDP-N-acetyl-alpha-D-glucosamine. UTP + N-Acetyl-alpha-D-glucosamine 1-phosphate <=> Diphosphate + UDP-N-acetyl-alpha-D-glucosamine (R00416, EC 2.7.7.23). Catalysed by UDP-N-acetylglucosamine/UDP-N-acetylgalactosamine diphosphorylase: 120641757, 120678976, 120681619, 120711760.

Reaction sequence 2
1. alpha-D-Glucose => alpha-D-Glucose 6-phosphate. ATP + alpha-D-Glucose <=> ADP + alpha-D-Glucose 6-phosphate (R01786, EC 2.7.1.1). Catalysed by hexokinase: 120700820, 120672731, 120673166, 120673970, 120675616, 120705736, 120692742, 120708000, 120709214, 120664875, 120697628, 120668105, 120698077.
2. alpha-D-Glucose 6-phosphate <=> D-Glucose 1-phosphate. D-Glucose 1-phosphate <=> alpha-D-Glucose 6-phosphate (R00959, EC 5.4.2.2). Catalysed by phosphoglucomutase: 120688235, 120649999.
3. D-Glucose 1-phosphate <=> UDP-glucose. UTP + D-Glucose 1-phosphate <=> Diphosphate + UDP-glucose (R00289, EC 2.7.7.64, 2.7.7.9). Catalysed by UTP--glucose-1-phosphate uridylyltransferase: 120699599, 120686340, 120658332, 120654439; UDP-sugar pyrophosphorylase: 120704388, 120668692.

Reaction sequence 3
1. UDP-glucose => UDP-glucuronate. UDP-glucose + H2O + 2 NAD+ <=> UDP-glucuronate + 2 NADH + 2 H+ (R00286, EC 1.1.1.22). Catalysed by UDPglucose 6-dehydrogenase: 120688499, 120690048, 120646890, 120678463, 120692779, 120649708.
2. UDP-glucuronate => UDP-D-xylose. UDP-glucuronate <=> UDP-D-xylose + CO2 (R01384, EC 4.1.1.35). Catalysed by UDP-glucuronate decarboxylase: 120672271, 120687775, 120672411, 120688347, 120706742, 120662157, 120708586, 120694831, 120665732, 120652788, 120652812, 120698950; UDP-apiose/xylose synthase: 120673065, 120709360.
3. UDP-D-xylose <=> UDP-L-arabinose. UDP-L-arabinose <=> UDP-D-xylose (R01473, EC 5.1.3.5). Catalysed by UDP-arabinose 4-epimerase: 120641797, 120659304, 120661503, 120691118, 120682458, 120652659.

Reaction sequence 4
1. D-Mannose => D-Mannose 6-phosphate. ATP + D-Mannose <=> ADP + D-Mannose 6-phosphate (R01326, EC 2.7.1.1). Catalysed by hexokinase: 120700820, 120672731, 120673166, 120673970, 120675616, 120705736, 120692742, 120708000, 120709214, 120664875, 120697628, 120668105, 120698077.
2. D-Mannose 6-phosphate <=> D-Mannose 1-phosphate (R01818, EC 5.4.2.8). Catalysed by phosphomannomutase: 120642148, 120691494, 120648990.
3. D-Mannose 1-phosphate <=> GDP-mannose. GTP + D-Mannose 1-phosphate <=> Diphosphate + GDP-mannose (R00885, EC 2.7.7.13). Catalysed by mannose-1-phosphate guanylyltransferase: 120673100, 120690748, 120646915, 120691121, 120708647, 120652881.

Reaction sequence 5
1. L-Arabinose => beta-L-Arabinose 1-phosphate. ATP + L-Arabinose <=> ADP + beta-L-Arabinose 1-phosphate (R01754, EC 2.7.1.46). Catalysed by L-arabinokinase: 120704402, 120647026, 120654631, 120668708.
2. beta-L-Arabinose 1-phosphate <=> UDP-L-arabinose. UTP + beta-L-Arabinose 1-phosphate <=> Diphosphate + UDP-L-arabinose (R03077, EC 2.7.7.64). Catalysed by UDP-sugar pyrophosphorylase: 120704388, 120668692.

Reaction sequence 6
1. myo-Inositol => D-Glucuronate. myo-Inositol + Oxygen <=> D-Glucuronate + H2O (R01184, EC 1.13.99.1). Catalysed by inositol oxygenase: 120670417, 120704861.
2. D-Glucuronate => D-Glucuronate 1-phosphate. ATP + D-Glucuronate <=> ADP + D-Glucuronate 1-phosphate (R01476, EC 2.7.1.43). Catalysed by glucuronokinase: 120673759, 120706703.
3. D-Glucuronate 1-phosphate <=> UDP-glucuronate. UTP + D-Glucuronate 1-phosphate <=> Diphosphate + UDP-glucuronate (R01381, EC 2.7.7.64). Catalysed by UDP-sugar pyrophosphorylase: 120704388, 120668692.

Reaction sequence 7
1. L-Fucose => L-Fucose 1-phosphate. ATP + L-Fucose <=> ADP + L-Fucose 1-phosphate (R03161, EC 2.7.1.52). Catalysed by fucokinase / fucose-1-phosphate guanylyltransferase: 120647567, 120687885.
2. L-Fucose 1-phosphate <=> GDP-L-fucose. GTP + L-Fucose 1-phosphate <=> Diphosphate + GDP-L-fucose (R01951, EC 2.7.7.30). Catalysed by fucokinase / fucose-1-phosphate guanylyltransferase: 120647567, 120687885.

Further reactions
- N-Acetyl-alpha-D-galactosamine 1-phosphate <=> UDP-N-acetyl-D-galactosamine. UTP + N-Acetyl-alpha-D-galactosamine 1-phosphate <=> Diphosphate + UDP-N-acetyl-D-galactosamine (R10183, EC 2.7.7.83). Catalysed by UDP-N-acetylglucosamine/UDP-N-acetylgalactosamine diphosphorylase: 120641757, 120678976, 120681619, 120711760.
- D-Fructose 6-phosphate <=> D-Mannose 6-phosphate. D-Mannose 6-phosphate <=> D-Fructose 6-phosphate (R00772, EC 5.3.1.8). Catalysed by mannose-6-phosphate isomerase: 120685316, 120643124, 120673261, 120644847, 120706128, 120713292.
- alpha-D-Galactose 1-phosphate <=> UDP-alpha-D-galactose. UDP-glucose + alpha-D-Galactose 1-phosphate <=> D-Glucose 1-phosphate + UDP-alpha-D-galactose (R00955, EC 2.7.7.12). Catalysed by UDPglucose--hexose-1-phosphate uridylyltransferase: 120663046, 120694990.
- UDP-glucuronate <=> UDP-D-galacturonate (R01385, EC 5.1.3.6). Catalysed by UDP-glucuronate 4-epimerase: 120702857, 120657444, 120644595, 120691086, 120661158, 120679954, 120680182, 120680241, 120695777, 120653003, 120712937, 120668903.
- UDP-glucose <=> UDP-alpha-D-galactose (R00291, EC 5.1.3.2). Catalysed by UDP-glucose 4-epimerase: 120684887, 120700414, 120660344, 120661314, 120675873, 120678702, 120664397, 120713625.
- Chitin => N-Acetyl-D-glucosamine. Chitin + H2O <=> N-Acetyl-D-glucosamine + Chitin (R01206, EC 3.2.1.14). Catalysed by chitinase: 120640216, 120640591, 120640592, 120640681, 120685713, 120640884, 120656368, 120686689, 120672058, 120686925, 120642523, 120642527, 120642541, 120642543, 120642837, 120642889, 120703591, 120644078, 120644310, 120659845, 120705102, 120675382, 120675832, 120676291, 120676380, 120647646, 120707657, 120707779, 120664099, 120664112, 120664120, 120708744, 120708745, 120708746, 120680614, 120680647, 120710060, 120666286, 120683386, 120683387, 120683389, 120683390, 120683391, 120668726, 120683640, 120684338; basic endochitinase B: 120670958, 120670959, 120670960, 120703713, 120703714, 120691508, 120647410, 120678627, 120694541, 120665559, 120711699, 120698783.
- D-Glucosamine => D-Glucosamine 6-phosphate. ATP + D-Glucosamine <=> ADP + D-Glucosamine 6-phosphate (R01961, EC 2.7.1.1). Catalysed by hexokinase: 120700820, 120672731, 120673166, 120673970, 120675616, 120705736, 120692742, 120708000, 120709214, 120664875, 120697628, 120668105, 120698077.
- Chitin => Chitobiose. Chitin + H2O <=> Chitobiose + Chitin (R02334, EC 3.2.1.14). Catalysed by chitinase: 120640216, 120640591, 120640592, 120640681, 120685713, 120640884, 120656368, 120686689, 120672058, 120686925, 120642523, 120642527, 120642541, 120642543, 120642837, 120642889, 120703591, 120644078, 120644310, 120659845, 120705102, 120675382, 120675832, 120676291, 120676380, 120647646, 120707657, 120707779, 120664099, 120664112, 120664120, 120708744, 120708745, 120708746, 120680614, 120680647, 120710060, 120666286, 120683386, 120683387, 120683389, 120683390, 120683391, 120668726, 120683640, 120684338; basic endochitinase B: 120670958, 120670959, 120670960, 120703713, 120703714, 120691508, 120647410, 120678627, 120694541, 120665559, 120711699, 120698783.
- Chitobiose => N-Acetyl-D-glucosamine. Chitobiose + H2O <=> 2 N-Acetyl-D-glucosamine (R00022, EC 3.2.1.52). Catalysed by hexosaminidase: 120672734, 120658991, 120691062, 120646833, 120664048, 120708938, 120696206, 120665462, 120697267, 120698677.
- alpha-D-Glucose 6-phosphate <=> beta-D-Fructose 6-phosphate (R02740, EC 5.3.1.9). Catalysed by glucose-6-phosphate isomerase: 120689917, 120660934, 120649581, 120681596.
- alpha-D-Glucose 6-phosphate <=> D-Fructose 6-phosphate (R13199, EC 5.3.1.9). Catalysed by glucose-6-phosphate isomerase: 120689917, 120660934, 120649581, 120681596.
- D-Glucose 1-phosphate <=> ADP-glucose. ATP + D-Glucose 1-phosphate <=> Diphosphate + ADP-glucose (R00948, EC 2.7.7.27). Catalysed by glucose-1-phosphate adenylyltransferase: 120687922, 120658022, 120660285, 120674848, 120675668, 120678548, 120649856, 120664518, 120695089, 120710688, 120697737, 120712119.
- UDP-glucose => UDP-6-sulfoquinovose. UDP-glucose + Sulfite <=> UDP-6-sulfoquinovose + H2O (R05775, EC 3.13.1.1). Catalysed by UDP-sulfoquinovose synthase: 120665645, 120698855.
- UDP-glucuronate => UDP-apiose. UDP-glucuronate <=> UDP-apiose + CO2 (R01386). Catalysed by UDP-apiose/xylose synthase: 120673065, 120709360.
- UDP-D-xylose => 1,4-beta-D-Xylan. UDP-D-xylose + 1,4-beta-D-Xylan <=> UDP + 1,4-beta-D-Xylan (R03928, EC 2.4.2.24). Catalysed by 1,4-beta-D-xylan synthase: 120699752, 120666442.
- 1,4-beta-D-Xylan => D-Xylose. D-Xylose + 1,4-beta-D-Xylan <=> 1,4-beta-D-Xylan + H2O (R01433, EC 3.2.1.37). Catalysed by xylan 1,4-beta-xylosidase: 120641934, 120673719, 120706655, 120682279.
- UDP-L-arabinose <=> UDP-L-arabinofuranose (R09009, EC 5.4.99.30). Catalysed by reversibly glycosylated polypeptide / UDP-arabinopyranose mutase: 120642060, 120688050, 120676225, 120707469, 120650406.
- Arabinan => L-Arabinose. Arabinan + H2O <=> Arabinan + L-Arabinose (R01762, EC 3.2.1.55). Catalysed by alpha-L-arabinofuranosidase: 120685631, 120685901, 120686003, 120646053, 120662227, 120663471, 120663474, 120694903, 120696615, 120652555.
- GDP-mannose <=> GDP-L-galactose (R00889, EC 5.1.3.18). Catalysed by GDP-D-mannose 3', 5'-epimerase: 120685784, 120644778, 120690158, 120678581, 120651043, 120711419.
- GDP-mannose <=> GDP-L-gulose (R07672, EC 5.1.3.18). Catalysed by GDP-D-mannose 3', 5'-epimerase: 120685784, 120644778, 120690158, 120678581, 120651043, 120711419.
- alpha-D-Galactose 1-phosphate <=> UDP-alpha-D-galactose. UTP + alpha-D-Galactose 1-phosphate <=> Diphosphate + UDP-alpha-D-galactose (R00502, EC 2.7.7.64). Catalysed by UDP-sugar pyrophosphorylase: 120704388, 120668692.
- 1-Phospho-alpha-D-galacturonate => D-Galacturonate. ATP + D-Galacturonate <=> ADP + 1-Phospho-alpha-D-galacturonate (R01980, EC 2.7.1.44). Catalysed by galacturonokinase: 120641707, 120682475.
- UDP-D-galacturonate => Pectin. n UDP-D-galacturonate <=> n UDP + Pectin (R05191, EC 2.4.1.43). Catalysed by alpha-1,4-galacturonosyltransferase: 120670204, 120685276, 120655781, 120685740, 120701380, 120641669, 120641913, 120702384, 120657237, 120703084, 120689533, 120644788, 120690367, 120704547, 120646009, 120661019, 120661349, 120691522, 120648295, 120662192, 120677434, 120663433, 120678933, 120694868, 120665122, 120696576, 120652063, 120682442, 120682516, 120712052, 120712168, 120652483, 120668898, 120713675.
- GDP-L-fucose <=> GDP-4-dehydro-6-deoxy-D-mannose. GDP-L-fucose + NADP+ <=> GDP-4-dehydro-6-deoxy-D-mannose + NADPH + H+ (R05692, EC 1.1.1.271). Catalysed by GDP-L-fucose synthase: 120671406, 120671408, 120704899, 120704900.
- D-Fructose => D-Fructose 6-phosphate. ATP + D-Fructose <=> ADP + D-Fructose 6-phosphate (R00760, EC 2.7.1.1, 2.7.1.4). Catalysed by hexokinase: 120700820, 120672731, 120673166, 120673970, 120675616, 120705736, 120692742, 120708000, 120709214, 120664875, 120697628, 120668105, 120698077; fructokinase: 120670476, 120703057, 120674387, 120680273, 120710346, 120711183.
- alpha-D-Xylose 1-phosphate <=> UDP-D-xylose. UTP + alpha-D-Xylose 1-phosphate <=> Diphosphate + UDP-D-xylose (R01471, EC 2.7.7.64). Catalysed by UDP-sugar pyrophosphorylase: 120704388, 120668692.
- N-Acetyl-D-galactosamine => N-Acetyl-alpha-D-galactosamine 1-phosphate. N-Acetyl-D-galactosamine + ATP <=> N-Acetyl-alpha-D-galactosamine 1-phosphate + ADP (R08967, EC 2.7.1.157). Catalysed by N-acetylgalactosamine kinase: 120691849, 120649205.

Other genes on the map
- 120672804: NADH--cytochrome b5 reductase 1-like [K00326; EC 1.6.2.2]
- 120674131: NADH-cytochrome b5 reductase-like protein isoform X1 [K00326; EC 1.6.2.2]
- 120705834: NADH-cytochrome b5 reductase-like protein [K00326; EC 1.6.2.2]
- 120708447: NADH--cytochrome b5 reductase 1-like [K00326; EC 1.6.2.2]
- 120665110: NADH--cytochrome b5 reductase 1-like isoform X1 [K00326; EC 1.6.2.2]
- 120698313: NADH--cytochrome b5 reductase 1-like [K00326; EC 1.6.2.2]
- 120655189: trifunctional UDP-glucose 4 [K12450; EC 4.2.1.76]
- 120687999: trifunctional UDP-glucose 4 [K12450; EC 4.2.1.76]
- 120663869: trifunctional UDP-glucose 4 [K12450; EC 4.2.1.76]
- 120695092: trifunctional UDP-glucose 4 [K12450; EC 4.2.1.76]
- 120697038: trifunctional UDP-glucose 4 [K12450; EC 4.2.1.76]
- 120652810: trifunctional UDP-glucose 4 [K12450; EC 4.2.1.76]
- 120656800: bifunctional dTDP-4-dehydrorhamnose 3 [K12451; EC 5.1.3.-, 1.1.1.-]
- 120712557: bifunctional dTDP-4-dehydrorhamnose 3 [K12451; EC 5.1.3.-, 1.1.1.-]
- 120670718: GDP-mannose 4 [K01711; EC 4.2.1.47]
- 120702535: GDP-mannose 4 [K01711; EC 4.2.1.47]

Name of this pathway: Amino sugar and nucleotide sugar metabolism - Panicum virgatum (switchgrass)
KEGG pathway pvir00520
Class: Metabolism > Glycan biosynthesis and metabolism

Modules complete in this genome
- UDP-Glc biosynthesis, Glc => UDP-Glc (M00549)
- UDP-GlcNAc biosynthesis, eukaryotes, Fru-6P => UDP-GlcNAc (M00892)
- UDP-L-Ara biosynthesis, L-Ala => UDP-L-Ala (M00998)
- UDP-Xyl/L-Ara biosynthesis, UDP-Glc => UDP-Xyl => UDP-L-Ala (M00997)
- UDP-GlcA/GalA biosynthesis, UDP-Glc => UDP-GlcA => UDP-GalA (M00999)
- UDP-GlcA biosynthesis, myo-inositol => GlcA => UDP-GlcA (M00994)
- UDP-GlcNAc biosynthesis, GlcNAc => UDP-GlcNAc (M01003)
- GDP-Man biosynthesis, Man => GDP-Man (M01015)
- GDP-L-Fuc biosynthesis, L-Fuc => GDP-L-Fuc (M01001)
- GDP-Man biosynthesis, Fru-6P => GDP-Man (M01000)
